(R,R)-butane-2,3-diol biosynthesis in Megasphaera elsdenii DSM 20460

Class: Polyol metabolism. Proteins placed by automatic annotation (unreviewed entries).

Sub-pathway: (R,R)-butane-2,3-diol from pyruvate
Step 2 of 3: acetolactate decarboxylase (EC 4.1.1.5). Genes: MELS_0494 (G0VMF5)
  (2S)-2-acetolactate + H(+) = (R)-acetoin + CO2 [RHEA:21580]
